23S rRNA modification in Domibacillus DTU 2020 1001157 1 SI ALB TIR 016

Genome GCF_032341995.1 (Bacilli); 8 of 12 orthologous groups present.

- RlmH, 23S rRNA pseudoU1915 N3-methylase RlmH (COG1576; EC 2.1.1.177): RRU94_RS08640 (WP_315693709.1, 159 aa)
  pseudouridine(1915) in 23S rRNA + S-adenosyl-L-methionine = N(3)-methylpseudouridine(1915) in 23S rRNA + S-adenosyl-L-homocysteine + H(+)
- RlmK, 23S rRNA G2069 N7-methylase RlmK or C1962 C5-methylase RlmI (COG1092; EC 2.1.1.264): RRU94_RS24100 (WP_315693374.1, 399 aa)
  guanosine(2069) in 23S rRNA + S-adenosyl-L-methionine = N(2)-methylguanosine(2069) in 23S rRNA + S-adenosyl-L-homocysteine + H(+)
- RlmL, 23S rRNA G2445 N2-methylase RlmL (COG0116; EC 2.1.1.173): RRU94_RS15340 (WP_315695447.1, 378 aa)
  guanosine(2445) in 23S rRNA + S-adenosyl-L-methionine = N(2)-methylguanosine(2445) in 23S rRNA + S-adenosyl-L-homocysteine + H(+)
- RlmN, 23S rRNA A2503 and tRNA A37 adenine C2-methylase RlmN (COG0820; EC 2.1.1.192): RRU94_RS08805 (WP_315693746.1, 352 aa), RRU94_RS19850 (WP_315692571.1, 359 aa)
  (1) adenosine(2503) in 23S rRNA + 2 reduced [2Fe-2S]-[ferredoxin] + 2 S-adenosyl-L-methionine = 2-methyladenosine(2503) in 23S rRNA + 5'-deoxyadenosine + L-methionine + 2 oxidized [2Fe-2S]-[ferredoxin] + S-adenosyl-L-homocysteine. (2) adenosine(37) in tRNA + 2 reduced [2Fe-2S]-[ferredoxin] + 2 S-adenosyl-L-methionine = 2-methyladenosine(37) in tRNA + 5'-deoxyadenosine + L-methionine + 2 oxidized [2Fe-2S]-[ferredoxin] + S-adenosyl-L-homocysteine
- RlhA, 23S rRNA C2501 and tRNA U34 5'-hydroxylation protein RlhA/YrrN/YrrO (COG0826): RRU94_RS04335 (WP_251272940.1, 316 aa), RRU94_RS14060 (WP_315694999.1, 309 aa), RRU94_RS14065 (WP_315695000.1, 423 aa)
- RluA, 23S rRNA- or tRNA-specific pseudouridine synthase RluA (COG0564; EC 5.4.99.28;EC 5.4.99.29): RRU94_RS19955 (WP_315692589.1, 303 aa), RRU94_RS21280 (WP_315692874.1, 301 aa), RRU94_RS21715 (WP_315692951.1, 302 aa)
  uridine(32) in tRNA = pseudouridine(32) in tRNA; uridine(746) in 23S rRNA = pseudouridine(746) in 23S rRNA
- MrnC, 23S rRNA maturation mini-RNase III (COG1939; EC 3.1.26.-): RRU94_RS25550 (WP_315696145.1, 137 aa)
- YhaM, 23S rRNA maturation 3'-5' exoribonuclease YhaM (COG3481): RRU94_RS15855 (WP_315695621.1, 995 aa), RRU94_RS21590 (WP_315692930.1, 314 aa)
Not found in this genome: RlmE (COG0293), RlmF (COG3129), RlmJ (COG2961), RlmM (COG2933)
